One subsystem of EMBL GEMs Intrasporangium chromatireducens Q5 1, a genome-scale metabolic model of Intrasporangium chromatireducens Q5 1: 3 reactions and 7 genes.
The model file names no subsystems; reactions are grouped by the subsystem or pathway that their identifiers have in BiGG, VMH, KEGG or MetaCyc, so a group may be only a fragment of its pathway.

1. Acyl-CoA dehydrogenase (butanoyl-CoA), EC 1.3.99.2
   Crotonoyl-CoA + H+ + NADH => Butanoyl-CoA + NAD+  (cytosol)
   Genes: WP_034716854.1 or WP_034717017.1 or WP_034722752.1

2. Acyl-CoA dehydrogenase (hexanoyl-CoA), EC 1.3.1.44
   H+ + Trans-Hex-2-enoyl-CoA + NADH => Hexanoyl-CoA (n-C6:0CoA) + NAD+  (cytosol)
   Genes: WP_034717017.1

3. Fatty acid  CoA ligase  tetradecanoate
   ATP + CoA + Tetradecanoate (n-C14:0) => AMP + Diphosphate + Tetradecanoyl-CoA (n-C14:0CoA)  (cytosol)
   Genes: WP_051518020.1 or WP_051518335.1 or WP_081793643.1 or WP_081793932.1

Subsystem: Fatty Acid Degradation